One subsystem of AGORA2 Escherichia albertii EC06 170, a genome-scale metabolic model of Escherichia albertii EC06 170, version 2.01: 18 reactions and 19 genes.

- L-aspartate + H2O + O2 → Hydrogen peroxide + Ammonium + Oxaloacetate in the cytosol. L-aspartate oxidase (EC 1.4.3.16), encoded by Escherichia_albertii_EC06_170__.RAST.CDS.2620. MetaNetX MNXR81763.
- L-aspartate + Fumarate → H+ + Iminoaspartate + Succinate in the cytosol. L-aspartate oxidase (EC 1.4.3.16), no gene assigned.
- Dihydroxyacetone phosphate + Iminoaspartate → 2 H2O + phosphate + quinolinate(2-) in the cytosol. quinolinate synthase (EC 4.1.99.-), encoded by Escherichia_albertii_EC06_170__.RAST.CDS.740. MetaNetX MNXR84092.
- 2 H+ + 5-Phospho-alpha-D-ribose 1-diphosphate + quinolinate(2-) → CO2 + Nicotinate D-ribonucleotide + Diphosphate in the cytosol. Nicotinate-Nucleotide Diphosphorylase (Carboxylating) (EC 2.4.2.19), encoded by Escherichia_albertii_EC06_170__.RAST.CDS.116. Rhea 12736; KEGG R03348; MetaNetX MNXR101980.
- ATP + H+ + Nicotinate D-ribonucleotide → Deamino-NAD+ + Diphosphate in the cytosol. Nicotinate-Nucleotide Adenylyltransferase (EC 2.7.7.1, 2.7.7.18), encoded by Escherichia_albertii_EC06_170__.RAST.CDS.617. Rhea 22863; KEGG R03005; MetaNetX MNXR101978.
- ATP + Deamino-NAD+ + Ammonium → AMP + H+ + NAD+ + Diphosphate in the cytosol. NAD synthase (nh3) (EC 6.3.1.5, 6.3.5.1), encoded by Escherichia_albertii_EC06_170__.RAST.CDS.1711. Rhea 21191; KEGG R00189; MetaNetX MNXR101897.
- 5,6-Dimethylbenzimidazole + Nicotinate D-ribonucleotide → N1-(5-Phospho-alpha-D-ribosyl)-5,6-dimethylbenzimidazole + H+ + Nicotinate in the cytosol. Nicotinate-nucleotide dimethylbenzimidazole phosphoribosyltransferase (EC 2.4.2.21), encoded by Escherichia_albertii_EC06_170__.RAST.CDS.1695. MetaNetX MNXR3837.
- H+ + Nicotinate + 5-Phospho-alpha-D-ribose 1-diphosphate → Nicotinate D-ribonucleotide + Diphosphate in the cytosol. NAPRTase (EC 2.4.2.11), encoded by Escherichia_albertii_EC06_170__.RAST.CDS.986. MetaNetX MNXR101910.
- H2O + Nicotinate D-ribonucleotide → Nicotinate D-ribonucleoside + phosphate in the cytosol. Nicotinate D-Ribonucleotide Phosphohydrolase (EC 3.1.3.-, 3.1.3.5), encoded by Escherichia_albertii_EC06_170__.RAST.CDS.1232 or Escherichia_albertii_EC06_170__.RAST.CDS.1235 or Escherichia_albertii_EC06_170__.RAST.CDS.1233 or Escherichia_albertii_EC06_170__.RAST.CDS.1231 or Escherichia_albertii_EC06_170__.RAST.CDS.502. Rhea 30938; KEGG R03346; MetaNetX MNXR102027.
- H+ + Nicotinate + alpha-D-Ribose 1-phosphate ⇌ Nicotinate D-ribonucleoside + phosphate in the cytosol. nucleotide phosphatase (EC 2.4.2.1), encoded by Escherichia_albertii_EC06_170__.RAST.CDS.4520. MetaNetX MNXR3856.
- L-aspartate + O2 → Hydrogen peroxide + H+ + Iminoaspartate in the cytosol. L-aspartate oxidase (EC 1.4.3.16), encoded by Escherichia_albertii_EC06_170__.RAST.CDS.2620. MetaNetX MNXR81767.
- ATP + NAD+ → ADP + H+ + NADP+ in the cytosol. NAD Kinase (EC 2.7.1.23), encoded by Escherichia_albertii_EC06_170__.RAST.CDS.2666. Rhea 18632; KEGG R00104; MetaNetX MNXR101882.
- dTTP + NAD+ → dTDP + H+ + NADP+ in the cytosol. NAD kinase (dTTP) (EC 2.7.1.23), encoded by Escherichia_albertii_EC06_170__.RAST.CDS.2666. MetaNetX MNXR94325.
- ATP + H+ + NMN → NAD+ + Diphosphate in the cytosol. nicotinamide-nucleotide adenylyltransferase (EC 2.7.7.1, 2.7.7.18), encoded by Escherichia_albertii_EC06_170__.RAST.CDS.4525. Rhea 21363; KEGG R00137; MetaNetX MNXR95841.
- ADP + H+ + NMN → ATP + N-Ribosylnicotinamide in the cytosol. NMN phosphatase (EC 3.1.3.2), encoded by Escherichia_albertii_EC06_170__.RAST.CDS.4525. MetaNetX MNXR4644.
- phosphate + N-Ribosylnicotinamide ⇌ H+ + Nicotinamide + alpha-D-Ribose 1-phosphate in the cytosol. Purine-Nucleoside Phosphorylase (EC 2.4.2.-, 2.4.2.1), encoded by Escherichia_albertii_EC06_170__.RAST.CDS.4520. KEGG R02294; MetaNetX MNXR103048.
- H2O + Nicotinamide → Nicotinate + Ammonium in the cytosol. nicotinamidase (EC 3.5.1.19), encoded by Escherichia_albertii_EC06_170__.RAST.CDS.1742. MetaNetX MNXR83458.
- NAD+ + NADPH ⇌ NADH + NADP+ in the cytosol. NAD(P) transhydrogenase (B-specific) (EC 1.6.1.1), encoded by Escherichia_albertii_EC06_170__.RAST.CDS.4016 or Escherichia_albertii_EC06_170__.RAST.CDS.1576 or Escherichia_albertii_EC06_170__.RAST.CDS.1575. MetaNetX MNXR3771.

Genes: Escherichia_albertii_EC06_170__.RAST.CDS.2620, Escherichia_albertii_EC06_170__.RAST.CDS.2666, Escherichia_albertii_EC06_170__.RAST.CDS.1711, Escherichia_albertii_EC06_170__.RAST.CDS.986, Escherichia_albertii_EC06_170__.RAST.CDS.4525, Escherichia_albertii_EC06_170__.RAST.CDS.1742, Escherichia_albertii_EC06_170__.RAST.CDS.617, Escherichia_albertii_EC06_170__.RAST.CDS.1695, Escherichia_albertii_EC06_170__.RAST.CDS.116, Escherichia_albertii_EC06_170__.RAST.CDS.4520, Escherichia_albertii_EC06_170__.RAST.CDS.1232, Escherichia_albertii_EC06_170__.RAST.CDS.1235, Escherichia_albertii_EC06_170__.RAST.CDS.1233, Escherichia_albertii_EC06_170__.RAST.CDS.1231, Escherichia_albertii_EC06_170__.RAST.CDS.502, Escherichia_albertii_EC06_170__.RAST.CDS.740, Escherichia_albertii_EC06_170__.RAST.CDS.4016, Escherichia_albertii_EC06_170__.RAST.CDS.1576, Escherichia_albertii_EC06_170__.RAST.CDS.1575

Subsystem: NAD metabolism